Organism: Fragaria vesca
Source: MapMan bin assignment (PLAZA 5.0)

Genes assigned to this bin (1):
- FvH4_5g28700

MapMan bin: RNA biosynthesis > RNA polymerase III-dependent transcription > TFIIIc transcription factor complex > component TFC2/YY1
Identifier: 15.4.4.2
Parent bin: RNA biosynthesis > RNA polymerase III-dependent transcription > TFIIIc transcription factor complex
